EMBL GEMs Brachybacterium faecium DSM 4810: Redox Metabolism
Organism: Brachybacterium faecium DSM 4810
6 reactions and 9 genes.
The model file names no subsystems; reactions are grouped by the subsystem or pathway that their identifiers have in BiGG, VMH, KEGG or MetaCyc, so a group may be only a fragment of its pathway.

1. Aldehyde dehydrogenase  formaldehyde  NAD (ALDD1), EC 1.2.1.46
   Formaldehyde + H2O + Nicotinamide adenine dinucleotide -> Formate + 2 H+ + Nicotinamide adenine dinucleotide - reduced  (cytosol)
   Genes: YP_003153891.1 or YP_003155256.1 or YP_003155577.1

2. BMNMSHS
   Mycothiol (reduced) + Bimane -> 2 H+ + Bimane conjugated mycothiol (mtb)  (cytosol)

3. Cys-1D-myo-inositol 2-deoxy-D-glucopyranoside synthase (CIGAMS)
   ATP + L-Cysteine + 1D-myo-inositol 2-deoxy-D-glucopyranoside -> AMP + 2 H+ + Diphosphate + Cys-1D-myo-inositol 2-deoxy-D-glucopyranoside  (cytosol)
   Genes: YP_003155041.1

4. CYTBD2
   2 H+ [cytosol] + Menaquinol 8 [cytosol] + 0.5 O2 [cytosol] -> H2O [cytosol] + Menaquinone 8 [cytosol] + 2 H+ [extracellular space]
   Genes: YP_003155238.1 and YP_003155239.1 and YP_003155240.1 and YP_003155241.1

5. MYCTR
   Nicotinamide adenine dinucleotide phosphate + 2 Mycothiol (reduced) <-> H+ + Nicotinamide adenine dinucleotide phosphate - reduced + Mycothiol (oxidized - dimer)  (cytosol)
   Genes: YP_003154360.1

6. MYCTR2
   Oxidized glutathione + 2 Mycothiol (reduced) <-> 2 Reduced glutathione + Mycothiol (oxidized - dimer)  (cytosol)
   Genes: YP_003154360.1